EMBL GEMs Bacillus coahuilensis m4 4: Valine, leucine and isoleucine degradation
Organism: Bacillus coahuilensis m4 4
4 reactions and 4 genes.
The model file names no subsystems; reactions are grouped by the subsystem or pathway that their identifiers have in BiGG, VMH, KEGG or MetaCyc, so a group may be only a fragment of its pathway.

reaction | equation | compartment | EC | gene rule | PMID
3-hydroxyacyl-CoA dehydratase (3-hydroxyisobutyryl-CoA) (mitochondria) | H2O + 2-Methylprop-2-enoyl-CoA → (S)-3-Hydroxyisobutyryl-CoA | cytosol | 4.2.1.17 | - | -
2 Methylprop 2 enoyl CoA  2 Methylbut 2 enoyl CoA | H2O + Trans-2-Methylbut-2-enoyl-CoA ⇌ (S)-3-Hydroxy-2-methylbutyryl-CoA | cytosol | 4.2.1.17 | WP_010171441.1 or WP_010174169.1 | -
3 hydroxyacyl CoA dehydrogenase  2 Methylacetoacetyl CoA | NAD+ + (S)-3-Hydroxy-2-methylbutyryl-CoA ⇌ H+ + NADH + 2-Methyl-3-acetoacetyl-CoA | cytosol | 1.1.1.35 | WP_010175360.1 | -
2-Methylacetyl-CoA thiolase | CoA + 2-Methyl-3-acetoacetyl-CoA → Acetyl-CoA + Propanoyl-CoA | cytosol | 2.3.1.9 | WP_010175362.1 | -

Genes: WP_010171441.1, WP_010174169.1, WP_010175360.1, WP_010175362.1